MapMan bin: Protein degradation > peptide tagging > Related-to-Ubiquitin (RUB/NEDD8)-anchor modification (neddylation) > RUB ligase E3 activities
Species: Cyanidioschyzon merolae
Database: MapMan bin assignment (Mercator4 X4, Ensembl Plants 39)
Identifier: 19.4.3.6
Parent bin: Protein degradation > peptide tagging > Related-to-Ubiquitin (RUB/NEDD8)-anchor modification (neddylation)
Child terms with annotated genes: Protein degradation > peptide tagging > Related-to-Ubiquitin (RUB/NEDD8)-anchor modification (neddylation) > RUB ligase E3 activities > RUB ligase E3 protein (RBX1) (1)

Protein degradation > peptide tagging > Related-to-Ubiquitin (RUB/NEDD8)-anchor modification (neddylation) > RUB ligase E3 activities > RUB ligase E3 protein (RBX1) (1):
- CYME_CMQ353C (ring-box protein 1)
